L-homocysteine biosynthesis in Algoriphagus boseongensis

Class: Amino-acid biosynthesis. Proteins placed by automatic annotation (unreviewed entries).

Sub-pathway: L-homocysteine from S-adenosyl-L-homocysteine
Step 1 of 1: adenosylhomocysteinase (EC 3.13.2.1). Genes: ahcY (DFQ04_2585, A0A4R6T464)
  S-adenosyl-L-homocysteine + H2O = L-homocysteine + adenosine [RHEA:21708]
